MapMan bin: External stimuli response > pathogen > defense mechanisms > WRKY33-dependent plant immunity > transcription factor (WRKY33)
Species: Ananas comosus
Database: MapMan bin assignment (PLAZA 5.0)
Identifier: 26.9.3.3.1
Parent bin: External stimuli response > pathogen > defense mechanisms > WRKY33-dependent plant immunity

Genes assigned to this bin (3):
- Aco011109
- Aco012507
- Aco027950
